# Ribosome - Streptomyces phytohabitans
KEGG pathway spih03010
Organism: Streptomyces phytohabitans (Prokaryotes > Bacteria > Actinomycetota > Streptomyces)
Projected from a reference pathway through KEGG orthologs, so not all of it need apply to this organism.
Only part of this genome's gene assignments is listed here.
Class: Genetic Information Processing > Translation

[Genes]
rplA (ABXR15_09985): large subunit ribosomal protein L1 [K02863]
rplJ (ABXR15_09975): large subunit ribosomal protein L10 [K02864]
rplK (ABXR15_09990): large subunit ribosomal protein L11 [K02867]
rplM (ABXR15_09720): 50S ribosomal protein L13 [K02871]
rplN (ABXR15_09830): large subunit ribosomal protein L14 [K02874]
rplO (ABXR15_09785): large subunit ribosomal protein L15 [K02876]
rplP (ABXR15_09845): large subunit ribosomal protein L16 [K02878]
rplQ (ABXR15_09740): large subunit ribosomal protein L17 [K02879]
rplR (ABXR15_09800): large subunit ribosomal protein L18 [K02881]
rplT (ABXR15_25005): large subunit ribosomal protein L20 [K02887]
rplU (ABXR15_19325): large subunit ribosomal protein L21 [K02888]
rplV (ABXR15_09855): large subunit ribosomal protein L22 [K02890]
rplW (ABXR15_09870): large subunit ribosomal protein L23 [K02892]
rplX (ABXR15_09825): large subunit ribosomal protein L24 [K02895]
rpmA (ABXR15_19330): large subunit ribosomal protein L27 [K02899]
rpmB (ABXR15_06125): large subunit ribosomal protein L28 [K02902]
rpmC (ABXR15_09840): large subunit ribosomal protein L29 [K02904]
rplC (ABXR15_09880): large subunit ribosomal protein L3 [K02906]
rpmD (ABXR15_09790): large subunit ribosomal protein L30 [K02907]
rpmE (ABXR15_07075): large subunit ribosomal protein L31 [K02909]
rpmF (ABXR15_06090): large subunit ribosomal protein L32 [K02911]
rpmG (ABXR15_10050): large subunit ribosomal protein L33 [K02913]
rpmH (ABXR15_13300): large subunit ribosomal protein L34 [K02914]
rpmI (ABXR15_25000): large subunit ribosomal protein L35 [K02916]
rpmJ (ABXR15_09760): large subunit ribosomal protein L36 [K02919]
rplE (ABXR15_09820): large subunit ribosomal protein L5 [K02931]
rplL (ABXR15_09970): large subunit ribosomal protein L7/L12 [K02935]
rplI (ABXR15_13155): large subunit ribosomal protein L9 [K02939]
rpsA (ABXR15_22310): small subunit ribosomal protein S1 [K02945]
rpsK (ABXR15_09750): small subunit ribosomal protein S11 [K02948]
rpsL (ABXR15_09950): small subunit ribosomal protein S12 [K02950]
rpsM (ABXR15_09755): small subunit ribosomal protein S13 [K02952]
rpsO (ABXR15_05535): small subunit ribosomal protein S15 [K02956]
rpsP (ABXR15_05995): small subunit ribosomal protein S16 [K02959]
rpsQ (ABXR15_09835): small subunit ribosomal protein S17 [K02961]
rpsR (ABXR15_13160): small subunit ribosomal protein S18 [K02963]
rpsS (ABXR15_09860): small subunit ribosomal protein S19 [K02965]
rpsB (ABXR15_05915): small subunit ribosomal protein S2 [K02967]
rpsT (ABXR15_19530): 30S ribosomal protein S20 [K02968]
rpsC (ABXR15_09850): small subunit ribosomal protein S3 [K02982]
rpsD (ABXR15_25530): small subunit ribosomal protein S4 [K02986]
rpsE (ABXR15_09795): small subunit ribosomal protein S5 [K02988]
rpsF (ABXR15_13170): small subunit ribosomal protein S6 [K02990]
rpsG (ABXR15_09945): small subunit ribosomal protein S7 [K02992]
rpsH (ABXR15_09810): small subunit ribosomal protein S8 [K02994]
rpsI (ABXR15_09715): small subunit ribosomal protein S9 [K02996]
